# Proteasome - Allosaccharopolyspora coralli
KEGG pathway sace03050
Organism: Allosaccharopolyspora coralli (Prokaryotes > Bacteria > Actinomycetota > Allosaccharopolyspora)
Genes are placed on KEGG's reference pathway by orthology. The organism may not use every step.
Class: Genetic Information Processing > Folding, sorting and degradation

The proteasome is a protein-destroying apparatus involved in many essential cellular functions, such as regulation of cell cycle, cell differentiation, signal transduction pathways, antigen processing for appropriate immune responses, stress signaling, inflammatory responses, and apoptosis. It is capable of degrading a variety of cellular proteins in a rapid and timely fashion and most substrate proteins are modified by ubiquitin before their degradation by the proteasome. The proteasome is a large protein complex consisting of a proteolytic core called the 20S particle and ancillary factors that regulate its activity in various ways. The most common form is the 26S proteasome containing one 20S core particle and two 19S regulatory particles that enable the proteasome to degrade ubiquitinated proteins by an ATP-dependent mechanism. Another form is the immunoproteasome containing two 11S regulatory particles, PA28 alpha and PA28 beta, which are induced by interferon gamma under the conditions of intensified immune response. Other regulatory particles include PA28 gamma and PA200. Although PA28 gamma also belongs to a family of activators of the 20S proteasome, it is localized within the nucleus and forms a homoheptamer. PA28 gamma has been implicated in the regulation of cell cycle progression and apoptosis. PA200 has been identified as a large nuclear protein that stimulates proteasomal hydrolysis of peptides.

Genes:
arc (GIY23_09890): proteasome ATPase [K13527]
prcA (GIY23_09920): proteasome subunit alpha [K03432; EC 3.4.25.1]
prcB (GIY23_09915): proteasome subunit beta [K03433; EC 3.4.25.1]
